Organism: Brevundimonas intermedia. Proteins placed by automatic annotation (unreviewed entries).

Sub-pathway: glutaryl-CoA from L-lysine
Step 6 of 6: dihydrolipoyllysine-residue succinyltransferase (EC 2.3.1.61). Genes: odhB (EGY25_07780, A0A4Y9RWE8)
  N(6)-[(R)-dihydrolipoyl]-L-lysyl-[protein] + succinyl-CoA = N(6)-[(R)-S(8)-succinyldihydrolipoyl]-L-lysyl-[protein] + CoA [RHEA:15213]

Pathway: L-lysine degradation via saccharopine pathway (amino-acid degradation) in Brevundimonas intermedia.
